# Protein homeostasis > ubiquitin-proteasome system > 26S proteasome > 19S regulatory particle > ATPase components > regulatory component RPT3

Organism: Oropetium thomaeum
Source: MapMan bin assignment (PLAZA 5.0)

Genes assigned to this bin (1):
- Ot_Chr1_g09312

Identifier: 19.2.5.2.1.3
Parent bin: Protein homeostasis > ubiquitin-proteasome system > 26S proteasome > 19S regulatory particle > ATPase components
